MapMan bin: RNA biosynthesis > RNA polymerase II-dependent transcription > RNA polymerase-II assembly and nuclear import > nuclear import factor (GPN2/QQT1)
Species: Spirodela polyrhiza
Database: MapMan bin assignment (MapMan store resource 545)
Identifier: 15.3.1.4
Parent bin: RNA biosynthesis > RNA polymerase II-dependent transcription > RNA polymerase-II assembly and nuclear import

Genes assigned to this bin (1):
- spipo4g0096800
